Reactions with no subsystem in Erythrobacter longus DSM 6997
Subsystem of EMBL GEMs Erythrobacter longus DSM 6997, a genome-scale metabolic model of Erythrobacter longus DSM 6997. It holds 22 reactions and 12 genes.

1. L-alanine dehydrogenase (ALAD_syn), EC 1.4.1.1
   H+ + NADH + Ammonium + Pyruvate → L-Alanine + H2O + NAD+  (cytosol)
   Genes: WP_034958450.1

2. Biomass reaction (Growth)
   0.000215957 10-Formyltetrahydrofolate + 0.497466 L-Alanine + 0.000215957 S-Adenosyl-L-methionine + 0.286451 L-Arginine + 0.233442 L-Asparagine + 0.233442 L-Aspartate + 52.4155 ATP + 0.00504062 Calcium + 0.00504062 Chloride + 0.000557809 CoA + 9.68419e-05 Co2+ + 0.129292 CTP + 0.000686609 Cu2+ + 0.0886878 L-Cysteine + 0.0253397 DATP + 0.0261638 DCTP + 0.0261638 DGTP + 0.0253397 DTTP + 0.000215957 FAD + 0.00650293 Fe2+ + 0.00756142 Fe3+ + 0.254849 L-Glutamine + 0.254849 L-Glutamate + 0.59329 Glycine + 0.208303 GTP + 47.0666 H2O + 0.0917461 L-Histidine + 0.281354 L-Isoleucine + 0.189029 Potassium + 0.436303 L-Leucine + 0.332324 L-Lysine + 0.148832 L-Methionine + 0.00840103 Magnesium + 0.000215957 5,10-Methylenetetrahydrofolate + 0.000669178 Mn2+ + 9.68419e-05 Menaquinol 8 + 0.00177318 NAD+ + 0.000432883 NADP+ + 0.179414 L-Phenylalanine + 0.214074 L-Proline + 0.000215957 Pyridoxal 5'-phosphate + 0.000215957 Riboflavin + 0.208977 L-Serine + 0.004201 Sulfate + 0.000215957 5,6,7,8-Tetrahydrofolate + 0.000215957 Thiamine diphosphate + 0.245675 L-Threonine + 0.0550478 L-Tryptophan + 0.133541 L-Tyrosine + 0.0968419 Undecaprenyl-diphospho-N-acetylmuramoyl-(N-acetylglucosamine)-L-ala-D-glu-meso-2,6-diaminopimeloyl-D-ala-D-ala + 0.139553 UTP + 0.409798 L-Valine + 0.000330231 Zinc → 52.2462 ADP + 52.2462 H+ + 52.242 Phosphate + 0.749462 Diphosphate  (cytosol)

3. Alcohol dehydrogenase (propanol) (ALCD3), EC 1.1.1.202
   NAD+ + 1-Propanol ⇌ H+ + NADH + Propanal  (cytosol)
   Genes: WP_034959418.1

4. 4 carboxymuconolactone decarboxylase (CMLDC), EC 4.1.1.44
   4-Carboxymuconolactone → CO2 + H+ + 5-Oxo-4,5-dihydrofuran-2-acetate  (cytosol)

5. 3 hydroxyacyl CoA dehydratase  3 hydroxydodecanoyl CoA (ECOAH5_2)
   (S)-3-Hydroxydodecanoyl-CoA ⇌ H2O + Trans Dodec 2 enoyl CoA  (cytosol)
   Genes: WP_034959799.1

6. Glutaredoxin reductase (GRXR), EC 1.8.4.2
   Glutaredoxin (oxidized) + 2 Reduced glutathione → Glutaredoxin (reduced) + Oxidized glutathione  (cytosol)
   Genes: WP_034957758.1 or WP_034960834.1

7. SCYSSL (SCYSSL_1)
   2 Reduced glutathione + S-Sulfo-L-cysteine ⇌ L-Cysteine + Oxidized glutathione + H+ + Sulfite  (cytosol)

8. O succinylhomoserine lyase  L cysteine (SHSL1_1)
   L-Cysteine + O-Succinyl-L-homoserine → H+ + Succinate + L Cystathionine  (cytosol)

9. Cystathionine g lyase (CYSTGL_1)
   H2O + L Cystathionine → 2-Oxobutanoate + L-Cysteine + Ammonium  (cytosol)
   Genes: WP_034958510.1

10. 3 hydroxyacyl CoA dehydrogenase  acetoacetyl CoA (HACD1_2)
   Acetoacetyl-CoA + H+ + NADH ⇌ NAD+ + S 3 Hydroxybutyryl CoA  (cytosol)
   Genes: WP_034962336.1

11. 3 hydroxyacyl CoA dehydratase  3 hydroxybutanoyl CoA (ECOAH1_2)
   S 3 Hydroxybutyryl CoA ⇌ Crotonoyl-CoA + H2O  (cytosol)
   Genes: WP_034959799.1

12. 3-ketoacyl-CoA thiolase (KAT2), EC 2.3.1.9
   3-Oxohexanoyl-CoA + CoA → Acetyl-CoA + Butanoyl-CoA  (cytosol)
   Genes: WP_034957810.1 or WP_034959794.1

13. Hydroxymethylglutaryl CoA synthase (ir) (HMGCOASi), EC 2.3.3.10
   Acetoacetyl-CoA + Acetyl-CoA + H2O → CoA + H+ + Hydroxymethylglutaryl CoA  (cytosol)

14. 3-ketoacyl-CoA thiolase (KAT3), EC 2.3.1.9
   3-Oxooctanoyl-CoA + CoA → Acetyl-CoA + Hexanoyl-CoA (n-C6:0CoA)  (cytosol)
   Genes: WP_034959794.1

15. 3-ketoacyl-CoA thiolase (KAT4), EC 2.3.1.9
   3-Oxodecanoyl-CoA + CoA → Acetyl-CoA + Octanoyl-CoA (n-C8:0CoA)  (cytosol)
   Genes: WP_034959794.1

16. 3-ketoacyl-CoA thiolase (KAT5), EC 2.3.1.9
   3-Oxododecanoyl-CoA + CoA → Acetyl-CoA + Decanoyl-CoA (n-C10:0CoA)  (cytosol)
   Genes: WP_034959794.1

17. 3-ketoacyl-CoA thiolase (KAT6), EC 2.3.1.9
   3-Oxotetradecanoyl-CoA + CoA → Acetyl-CoA + Dodecanoyl-CoA (n-C12:0CoA)  (cytosol)
   Genes: WP_034959794.1

18. 3-ketoacyl-CoA thiolase (KAT7), EC 2.3.1.9
   3-Oxohexadecanoyl-CoA + CoA → Acetyl-CoA + Tetradecanoyl-CoA (n-C14:0CoA)  (cytosol)
   Genes: WP_034959794.1

19. OP4ENH3, EC 4.2.1.80
   H2O + 2-Oxopent-4-enoate → 4-Hydroxy-2-oxopentanoate  (cytosol)

20. Phosphoglycerate kinase (PGK_1)
   3-Phospho-D-glyceroyl phosphate + ADP ⇌ 3-Phospho-D-glycerate + ATP  (cytosol)
   Genes: WP_034957547.1

21. Succinyldiaminopimelate transaminase (SDPTAi), EC 2.6.1.17
   L-Glutamate + N-Succinyl-2-L-amino-6-oxoheptanedioate → 2-Oxoglutarate + N-Succinyl-LL-2,6-diaminoheptanedioate  (cytosol)
   Genes: WP_034962379.1

22. Xylose isomerase (XYLI2i), EC 5.3.1.5
   D-Fructose → D-Glucose  (cytosol)
   Genes: WP_034960420.1

Genes: WP_034958450.1, WP_034959418.1, WP_034958510.1, WP_034959799.1, WP_034957758.1, WP_034960834.1, WP_034962336.1, WP_034957810.1, WP_034959794.1, WP_034957547.1, WP_034962379.1, WP_034960420.1